FMN biosynthesis in Halanaerobium praevalens DSM 2228

Class: Cofactor biosynthesis. Proteins placed by automatic annotation (unreviewed entries).

Sub-pathway: FMN from riboflavin (ATP route)
Step 1 of 1: riboflavin kinase (EC 2.7.1.26); FAD synthase (EC 2.7.7.2). Genes: Hprae_0962 (E3DRZ2)
  riboflavin + ATP = FMN + ADP + H(+) [RHEA:14357]
  FMN + ATP + H(+) = FAD + diphosphate [RHEA:17237]
